Pyruvate fermentation to lactate in Alligator mississippiensis

Class: Fermentation. Proteins placed by automatic annotation (unreviewed entries).

Sub-pathway: (S)-lactate from pyruvate
Step 1 of 1: L-lactate dehydrogenase (EC 1.1.1.27). Genes: GTF2H1 (Y1Q_0000722, A0A151MCB3), LDHB (Y1Q_0024387, A0A151NJM8)
  (S)-lactate + NAD(+) = pyruvate + NADH + H(+) [RHEA:23444]
